Glycine biosynthesis in Mesorhizobium australicum

Class: Amino-acid biosynthesis. Proteins placed by automatic annotation (unreviewed entries).

Sub-pathway: glycine from L-serine
Step 1 of 1: glycine hydroxymethyltransferase (EC 2.1.2.1). Genes: glyA (SAMN02982922_0423, A0A1X7MPI6), glyA (SAMN02982922_3082, A0A1X7P3W7)
  (6R)-5,10-methylene-5,6,7,8-tetrahydrofolate + glycine + H2O = (6S)-5,6,7,8-tetrahydrofolate + L-serine [RHEA:15481]
